One subsystem of EMBL GEMs Desulfitobacterium dehalogenans ATCC 51507, a genome-scale metabolic model of Desulfitobacterium dehalogenans ATCC 51507: 10 reactions and 15 genes.
The model file names no subsystems; reactions are grouped by the subsystem or pathway that their identifiers have in BiGG, VMH, KEGG or MetaCyc, so a group may be only a fragment of its pathway.

1. Fumarase, EC 4.2.1.2
   Fumarate + H2O ⇌ L-Malate  (cytosol)
   Genes: WP_014795517.1 and WP_083838571.1

2. Succinate dehydrogenase, EC 1.3.5.1
   FADH2 + Fumarate → FAD + Succinate  (cytosol)
   Genes: WP_014792561.1 and WP_014792562.1 and WP_014792563.1

3. Succinyl-CoA synthetase (ADP-forming), EC 6.2.1.5
   ATP + CoA + Succinate ⇌ ADP + Phosphate + Succinyl-CoA  (cytosol)
   Genes: WP_014794369.1 and WP_014794371.1

4. Aconitase, EC 4.2.1.3
   Citrate ⇌ Isocitrate  (cytosol)
   Genes: WP_014792944.1

5. Aconitase (half-reaction B, Isocitrate hydro-lyase), EC 4.2.1.3
   Cis-Aconitate + H2O ⇌ Isocitrate  (cytosol)
   Genes: WP_014792944.1

6. Isocitrate dehydrogenase (NADP), EC 1.1.1.42
   Isocitrate + NADP+ ⇌ 2-Oxoglutarate + CO2 + NADPH  (cytosol)
   Genes: WP_014793336.1

7. 2 oxoglutarate decarboxylase, EC 4.1.1.71
   2-Oxoglutarate + H+ → CO2 + Succinic semialdehyde  (cytosol)
   Genes: WP_014793836.1

8. Aconitase (half-reaction A, Citrate hydro-lyase), EC 4.2.1.3
   Citrate ⇌ Cis-Aconitate + H2O  (cytosol)
   Genes: WP_014792944.1

9. Citrate lyase, EC 4.1.3.6
   Citrate → Acetate + Oxaloacetate  (cytosol)
   Genes: (WP_014794368.1 and WP_014795317.1 and WP_014795319.1) or (WP_014795317.1 and WP_014795318.1 and WP_014795319.1)

10. Citrate synthase, EC 2.3.3.3
   Acetyl-CoA + H2O + Oxaloacetate → Citrate + CoA + H+  (cytosol)
   Genes: WP_014792700.1

Genes: WP_014792944.1, WP_014794368.1, WP_014795317.1, WP_014795319.1, WP_014795318.1, WP_014792700.1, WP_014795517.1, WP_083838571.1, WP_014793336.1, WP_014793836.1, WP_014792561.1, WP_014792562.1, WP_014792563.1, WP_014794369.1, WP_014794371.1

Subsystem: Citric Acid Cycle